Organism: Salvia bowleyana
Source: MapMan bin assignment (PLAZA 5.0)

Genes assigned to this bin (2):
- SalBow1G8176
- SalBow1G7347

MapMan bin: Protein biosynthesis > ribosome biogenesis > large ribosomal subunit (LSU) > LSU processome > pre-60S ribosomal subunit nuclear assembly > assembly factor (RPF1)
Identifier: 17.1.2.2.1.4
Parent bin: Protein biosynthesis > ribosome biogenesis > large ribosomal subunit (LSU) > LSU processome > pre-60S ribosomal subunit nuclear assembly
